Cell cycle organisation > mitosis and meiosis > sister chromatid separation > spindle assembly checkpoint machinery > checkpoint protein (TANMEI)
Carica papaya, MapMan bin assignment (PLAZA 5.0)

Identifier: 13.3.4.5.7
Parent bin: Cell cycle organisation > mitosis and meiosis > sister chromatid separation > spindle assembly checkpoint machinery

Genes assigned to this bin (2):
- Cpa.g.sc140.30
- Cpa.g.sc140.27
